Pyrroloquinoline quinone biosynthesis in Entomobacter blattae

Class: Cofactor biosynthesis. Proteins placed by automatic annotation (unreviewed entries).

Member: pyrroloquinoline-quinone synthase (EC 1.3.3.11). Genes: pqqCD (JGUZn3_05290, A0A7H1NPR6)
  6-(2-amino-2-carboxyethyl)-7,8-dioxo-1,2,3,4,7,8-hexahydroquinoline-2,4-dicarboxylate + 3 O2 = pyrroloquinoline quinone + 2 H2O2 + 2 H2O + H(+) [RHEA:10692]
Member: PqqA peptide cyclase (EC 1.21.98.4). Genes: mftC (JGUZn3_05310, A0A7H1NPR8)
  [PQQ precursor protein] + S-adenosyl-L-methionine = E-Y cross-linked-[PQQ precursor protein] + 5'-deoxyadenosine + L-methionine + H(+) [RHEA:56836]
Other members. Genes: pqqB (JGUZn3_05280, A0A7H1NPR5), pqqD (JGUZn3_05300, A0A7H1NPR7)
